A KEGG organism pathway
Organism: Mycoplasmopsis maculosa (Prokaryotes > Bacteria > Mycoplasmatota > Mycoplasmopsis)
Derived from the reference map by orthology, which does not show that the pathway is active here.

[Reaction sequence 1]
Step 1: Pyruvate + Thiamin diphosphate => 2-(alpha-Hydroxyethyl)thiamine diphosphate. Pyruvate + Thiamin diphosphate <=> 2-(alpha-Hydroxyethyl)thiamine diphosphate + CO2 (R00014, EC 1.2.4.1). Catalysed by pyruvate dehydrogenase E1 component subunit alpha: pdhA (NCTC10168_00710); pyruvate dehydrogenase E1 component subunit beta: pdhB (NCTC10168_00709).
Step 2: 2-(alpha-Hydroxyethyl)thiamine diphosphate + Enzyme N6-(lipoyl)lysine <=> [Dihydrolipoyllysine-residue acetyltransferase] S-acetyldihydrolipoyllysine + Thiamin diphosphate (R03270, EC 1.2.4.1). Catalysed by pyruvate dehydrogenase E1 component subunit alpha: pdhA; pyruvate dehydrogenase E1 component subunit beta: pdhB.
Step 3: [Dihydrolipoyllysine-residue acetyltransferase] S-acetyldihydrolipoyllysine => Acetyl-CoA + Enzyme N6-(dihydrolipoyl)lysine. Acetyl-CoA + Enzyme N6-(dihydrolipoyl)lysine <=> CoA + [Dihydrolipoyllysine-residue acetyltransferase] S-acetyldihydrolipoyllysine (R02569, EC 2.3.1.12). Catalysed by pyruvate dehydrogenase E2 component (dihydrolipoyllysine-residue acetyltransferase): pdhC_2 (NCTC10168_00708).
* Alternative to steps 1-3: Pyruvate => Acetyl-CoA. Pyruvate + CoA + NAD+ <=> Acetyl-CoA + CO2 + NADH + H+ (R00209, EC 1.2.1.104). Catalysed by pyruvate dehydrogenase E1 component subunit alpha: pdhA; pyruvate dehydrogenase E1 component subunit beta: pdhB; dihydrolipoyl dehydrogenase: trxB_1 (NCTC10168_00067), pdhC_1 (NCTC10168_00707); pyruvate dehydrogenase E2 component (dihydrolipoyllysine-residue acetyltransferase): pdhC_2.
Step 4: Enzyme N6-(dihydrolipoyl)lysine <=> Enzyme N6-(lipoyl)lysine. Enzyme N6-(dihydrolipoyl)lysine + NAD+ <=> Enzyme N6-(lipoyl)lysine + NADH + H+ (R07618, EC 1.8.1.4). Catalysed by dihydrolipoyl dehydrogenase: trxB_1, pdhC_1.

[Further reactions]
* Dihydrolipoylprotein <=> Lipoylprotein. Dihydrolipoylprotein + NAD+ <=> Lipoylprotein + NADH + H+ (R03815, EC 1.8.1.4). Catalysed by dihydrolipoyl dehydrogenase: trxB_1, pdhC_1.
* (R)-Lipoate => Lipoyl-AMP. ATP + (R)-Lipoate <=> Diphosphate + Lipoyl-AMP (R07770, EC 6.3.1.20). Catalysed by lipoate---protein ligase: lplA (NCTC10168_00553).
* Octanoic acid => [Lipoyl-carrier protein E2]-N6-octanoyl-L-lysine. ATP + Octanoic acid + Lipoyl-carrier protein E2 <=> [Lipoyl-carrier protein E2]-N6-octanoyl-L-lysine + AMP + Diphosphate (R12429, EC 6.3.1.20). Catalysed by lipoate---protein ligase: lplA.
* (R)-Lipoate => Lipoylprotein. ATP + (R)-Lipoate + Glycine cleavage system H <=> Lipoylprotein + AMP + Diphosphate (R12433, EC 6.3.1.20). Catalysed by lipoate---protein ligase: lplA.
* Dihydrolipoate => Dihydrolipoyl-AMP. ATP + Dihydrolipoate <=> Dihydrolipoyl-AMP + Diphosphate (R12434). Catalysed by lipoate---protein ligase: lplA.
* (R)-Lipoate => Enzyme N6-(lipoyl)lysine. ATP + (R)-Lipoate + Lipoyl-carrier protein E2 <=> Enzyme N6-(lipoyl)lysine + AMP + Diphosphate (R12449, EC 6.3.1.20). Catalysed by lipoate---protein ligase: lplA.

Name of this pathway: Lipoic acid metabolism - Mycoplasmopsis maculosa
KEGG pathway mmau00785
Class: Metabolism > Metabolism of cofactors and vitamins

[Modules complete in this genome]
* Pyruvate oxidation, pyruvate => acetyl-CoA (M00307)
